Organism: Chryseobacterium taeanense. Proteins placed by automatic annotation (unreviewed entries).

Member: tRNA-guanosine(34) preQ1 transglycosylase (EC 2.4.2.29). Genes: tgt (SAMN05421846_10837, A0A1G8KSJ1)
  7-aminomethyl-7-carbaguanine + guanosine(34) in tRNA = 7-aminomethyl-7-carbaguanosine(34) in tRNA + guanine [RHEA:24104]
Member: S-adenosylmethionine:tRNA ribosyltransferase-isomerase (EC 2.4.99.17). Genes: queA (SAMN05421846_11099, A0A1G8LXU1)
  7-aminomethyl-7-carbaguanosine(34) in tRNA + S-adenosyl-L-methionine = epoxyqueuosine(34) in tRNA + adenine + L-methionine + 2 H(+) [RHEA:32155]
Member: epoxyqueuosine reductase (EC 1.17.99.6). Genes: queG (SAMN05421846_10558, A0A1G8IQW0)
  epoxyqueuosine(34) in tRNA + AH2 = queuosine(34) in tRNA + A + H2O [RHEA:32159]

Pathway: tRNA-queuosine biosynthesis (trna modification) in Chryseobacterium taeanense.
